Regulon: Carubv10008300m.g targets
Species: Capsella rubella
Database: PlantRegMap
Method: promoter motif matches that lie in conserved elements or pass the FunTFBS conservation filter

Targets with a functional binding site (FunTFBS) (48):
Carubv10000701m.g, Carubv10000805m.g, Carubv10003509m.g, Carubv10003548m.g, Carubv10003871m.g, Carubv10003945m.g, Carubv10003963m.g, Carubv10004060m.g, Carubv10005359m.g, Carubv10005537m.g, Carubv10006013m.g, Carubv10007341m.g, Carubv10007607m.g, Carubv10009126m.g, Carubv10009976m.g, Carubv10010091m.g, Carubv10011327m.g, Carubv10012610m.g, Carubv10015200m.g, Carubv10015299m.g, Carubv10015403m.g, Carubv10015413m.g, Carubv10015448m.g, Carubv10015897m.g, Carubv10018256m.g,
Carubv10018510m.g, Carubv10018612m.g, Carubv10019547m.g, Carubv10020081m.g, Carubv10020208m.g, Carubv10021519m.g, Carubv10021925m.g, Carubv10023232m.g, Carubv10023551m.g, Carubv10023588m.g, Carubv10024717m.g, Carubv10024793m.g, Carubv10025260m.g, Carubv10025523m.g, Carubv10025743m.g, Carubv10026377m.g, Carubv10027115m.g, Carubv10027186m.g, Carubv10027240m.g, Carubv10027707m.g, Carubv10028093m.g, Carubv10028399m.g, Carubv10028651m.g

Targets with a motif in a conserved element (346):
Carubv10000201m.g, Carubv10000296m.g, Carubv10000366m.g, Carubv10000457m.g, Carubv10000475m.g, Carubv10001018m.g, Carubv10001081m.g, Carubv10001104m.g, Carubv10001127m.g, Carubv10001143m.g, Carubv10001146m.g, Carubv10001188m.g, Carubv10001210m.g, Carubv10001300m.g, Carubv10001430m.g, Carubv10001488m.g, Carubv10001541m.g, Carubv10001564m.g, Carubv10001796m.g, Carubv10001803m.g, Carubv10001815m.g, Carubv10002047m.g, Carubv10002132m.g, Carubv10002242m.g, Carubv10002293m.g,
Carubv10002439m.g, Carubv10002490m.g, Carubv10002529m.g, Carubv10002643m.g, Carubv10002953m.g, Carubv10003027m.g, Carubv10003041m.g, Carubv10003125m.g, Carubv10003171m.g, Carubv10003404m.g, Carubv10003467m.g, Carubv10003556m.g, Carubv10003668m.g, Carubv10003760m.g, Carubv10003868m.g, Carubv10003900m.g, Carubv10004141m.g, Carubv10004146m.g, Carubv10004259m.g, Carubv10004276m.g, Carubv10004327m.g, Carubv10004356m.g, Carubv10004533m.g, Carubv10004733m.g, Carubv10004871m.g,
Carubv10004917m.g, Carubv10004931m.g, Carubv10005109m.g, Carubv10005257m.g, Carubv10005361m.g, Carubv10005400m.g, Carubv10005523m.g, Carubv10005602m.g, Carubv10005664m.g, Carubv10005823m.g, Carubv10005864m.g, Carubv10005928m.g, Carubv10006227m.g, Carubv10006303m.g, Carubv10006327m.g, Carubv10006353m.g, Carubv10006355m.g, Carubv10006366m.g, Carubv10006387m.g, Carubv10006420m.g, Carubv10006424m.g, Carubv10006449m.g, Carubv10006468m.g, Carubv10006619m.g, Carubv10006702m.g,
Carubv10006703m.g, Carubv10006705m.g, Carubv10006739m.g, Carubv10006745m.g, Carubv10006766m.g, Carubv10006814m.g, Carubv10006853m.g, Carubv10006891m.g, Carubv10006975m.g, Carubv10006986m.g, Carubv10007016m.g, Carubv10007020m.g, Carubv10007023m.g, Carubv10007130m.g, Carubv10007167m.g, Carubv10007259m.g, Carubv10007323m.g, Carubv10007485m.g, Carubv10007612m.g, Carubv10007620m.g, Carubv10007678m.g, Carubv10007693m.g, Carubv10007890m.g, Carubv10007893m.g, Carubv10008004m.g,
Carubv10008185m.g, Carubv10008247m.g, Carubv10008310m.g, Carubv10008386m.g, Carubv10008456m.g, Carubv10008508m.g, Carubv10008551m.g, Carubv10008580m.g, Carubv10008607m.g, Carubv10008640m.g, Carubv10008723m.g, Carubv10008738m.g, Carubv10008842m.g, Carubv10009051m.g, Carubv10009057m.g, Carubv10009108m.g, Carubv10009327m.g, Carubv10009341m.g, Carubv10009683m.g, Carubv10009770m.g, Carubv10009812m.g, Carubv10010084m.g, Carubv10010200m.g, Carubv10010354m.g, Carubv10010386m.g,
Carubv10010551m.g, Carubv10010571m.g, Carubv10010589m.g, Carubv10010766m.g, Carubv10011113m.g, Carubv10011258m.g, Carubv10011389m.g, Carubv10011451m.g, Carubv10011507m.g, Carubv10011525m.g, Carubv10011613m.g, Carubv10011643m.g, Carubv10011805m.g, Carubv10011869m.g, Carubv10011934m.g, Carubv10011961m.g, Carubv10011993m.g, Carubv10011999m.g, Carubv10012047m.g, Carubv10012123m.g, Carubv10012143m.g, Carubv10012269m.g, Carubv10012343m.g, Carubv10012365m.g, Carubv10012367m.g,
Carubv10012499m.g, Carubv10012579m.g, Carubv10012588m.g, Carubv10012729m.g, Carubv10012859m.g, Carubv10012863m.g, Carubv10012872m.g, Carubv10012876m.g, Carubv10013004m.g, Carubv10013091m.g, Carubv10013152m.g, Carubv10013169m.g, Carubv10013230m.g, Carubv10013281m.g, Carubv10013329m.g, Carubv10013541m.g, Carubv10013617m.g, Carubv10013729m.g, Carubv10014007m.g, Carubv10014131m.g, Carubv10014221m.g, Carubv10014230m.g, Carubv10014416m.g, Carubv10014650m.g, Carubv10014774m.g,
Carubv10014905m.g, Carubv10015033m.g, Carubv10015067m.g, Carubv10015111m.g, Carubv10015125m.g, Carubv10015149m.g, Carubv10015164m.g, Carubv10015172m.g, Carubv10015296m.g, Carubv10015417m.g, Carubv10015419m.g, Carubv10015495m.g, Carubv10015498m.g, Carubv10015534m.g, Carubv10015587m.g, Carubv10015656m.g, Carubv10015767m.g, Carubv10015771m.g, Carubv10015845m.g, Carubv10015856m.g, Carubv10015929m.g, Carubv10015950m.g, Carubv10016039m.g, Carubv10016045m.g, Carubv10016076m.g,
Carubv10016147m.g, Carubv10016181m.g, Carubv10016223m.g, Carubv10016251m.g, Carubv10016267m.g, Carubv10016303m.g, Carubv10016338m.g, Carubv10016419m.g, Carubv10016467m.g, Carubv10016474m.g, Carubv10016510m.g, Carubv10016747m.g, Carubv10016880m.g, Carubv10016943m.g, Carubv10016951m.g, Carubv10017001m.g, Carubv10017062m.g, Carubv10017452m.g, Carubv10017474m.g, Carubv10017607m.g, Carubv10017610m.g, Carubv10017704m.g, Carubv10017766m.g, Carubv10018049m.g, Carubv10018263m.g,
Carubv10018269m.g, Carubv10018276m.g, Carubv10018308m.g, Carubv10018317m.g, Carubv10018420m.g, Carubv10018451m.g, Carubv10018505m.g, Carubv10018630m.g, Carubv10018632m.g, Carubv10018678m.g, Carubv10018715m.g, Carubv10018770m.g, Carubv10018799m.g, Carubv10018851m.g, Carubv10018891m.g, Carubv10018910m.g, Carubv10019017m.g, Carubv10019056m.g, Carubv10019109m.g, Carubv10019129m.g, Carubv10019131m.g, Carubv10019134m.g, Carubv10019140m.g, Carubv10019162m.g, Carubv10019186m.g,
Carubv10019235m.g, Carubv10019248m.g, Carubv10019280m.g, Carubv10019354m.g, Carubv10019400m.g, Carubv10019508m.g, Carubv10019551m.g, Carubv10019832m.g, Carubv10019839m.g, Carubv10020490m.g, Carubv10020540m.g, Carubv10020765m.g, Carubv10020820m.g, Carubv10020842m.g, Carubv10020861m.g, Carubv10021160m.g, Carubv10021176m.g, Carubv10021272m.g, Carubv10021342m.g, Carubv10021407m.g, Carubv10021498m.g, Carubv10021556m.g, Carubv10021619m.g, Carubv10021700m.g, Carubv10021814m.g,
Carubv10022235m.g, Carubv10022249m.g, Carubv10022515m.g, Carubv10022849m.g, Carubv10023120m.g, Carubv10023367m.g, Carubv10023465m.g, Carubv10023490m.g, Carubv10023513m.g, Carubv10023683m.g, Carubv10023803m.g, Carubv10023890m.g, Carubv10023988m.g, Carubv10024041m.g, Carubv10024042m.g, Carubv10024162m.g, Carubv10024308m.g, Carubv10024632m.g, Carubv10024640m.g, Carubv10024708m.g, Carubv10024713m.g, Carubv10024752m.g, Carubv10024905m.g, Carubv10024930m.g, Carubv10024950m.g,
Carubv10025050m.g, Carubv10025078m.g, Carubv10025172m.g, Carubv10025278m.g, Carubv10025283m.g, Carubv10025292m.g, Carubv10025314m.g, Carubv10025478m.g, Carubv10025482m.g, Carubv10025576m.g, Carubv10025588m.g, Carubv10025614m.g, Carubv10025701m.g, Carubv10025702m.g, Carubv10025991m.g, Carubv10026036m.g, Carubv10026207m.g, Carubv10026285m.g, Carubv10026302m.g, Carubv10026314m.g, Carubv10026633m.g, Carubv10026658m.g, Carubv10026798m.g, Carubv10026831m.g, Carubv10027003m.g,
Carubv10027161m.g, Carubv10027177m.g, Carubv10027219m.g, Carubv10027304m.g, Carubv10027459m.g, Carubv10027581m.g, Carubv10027590m.g, Carubv10027740m.g, Carubv10027758m.g, Carubv10027855m.g, Carubv10027860m.g, Carubv10027943m.g, Carubv10028069m.g, Carubv10028078m.g, Carubv10028319m.g, Carubv10028324m.g, Carubv10028359m.g, Carubv10028435m.g, Carubv10028524m.g, Carubv10028588m.g, Carubv10028602m.g
